Tetrahydrofolate biosynthesis in Fannyhessea vaginae DSM 15829

Class: Cofactor biosynthesis. Proteins placed by automatic annotation (unreviewed entries).

Sub-pathway: 7,8-dihydrofolate from 2-amino-4-hydroxy-6-hydroxymethyl-7,8-dihydropteridine diphosphate and 4-aminobenzoate
Step 1 of 2: dihydropteroate synthase (EC 2.5.1.15); 2-amino-4-hydroxy-6-hydroxymethyldihydropteridine diphosphokinase (EC 2.7.6.3). Genes: folP (HMPREF0091_11086, F1T6N5)
  (7,8-dihydropterin-6-yl)methyl diphosphate + 4-aminobenzoate = 7,8-dihydropteroate + diphosphate [RHEA:19949]
  6-hydroxymethyl-7,8-dihydropterin + ATP = (7,8-dihydropterin-6-yl)methyl diphosphate + AMP + H(+) [RHEA:11412]

Not placed at a step:
Other members. Genes: folA (HMPREF0091_10804, F1T5C6)
